Organism: Faecalibacter macacae. Proteins placed by automatic annotation (unreviewed entries).

Sub-pathway: phosphatidylethanolamine from CDP-diacylglycerol
Step 2 of 2: phosphatidylserine decarboxylase (EC 4.1.1.65). Genes: psd (EAH69_03725, A0A3L9MG52)
  a 1,2-diacyl-sn-glycero-3-phospho-L-serine + H(+) = a 1,2-diacyl-sn-glycero-3-phosphoethanolamine + CO2 [RHEA:20828]

Pathway: phosphatidylethanolamine biosynthesis (phospholipid metabolism) in Faecalibacter macacae.
